A KEGG organism pathway
Organism: Pseudoalteromonas espejiana (Prokaryotes > Bacteria > other Gammaproteobacteria > Pseudoalteromonas)
Genes are placed on KEGG's reference pathway by orthology. The organism may not use every step.

[Reactions]
L-Glutamate => L-Glutamyl 5-phosphate. ATP + L-Glutamate <=> ADP + L-Glutamyl 5-phosphate (R00239, EC 2.7.2.11). Catalysed by glutamate 5-kinase: proB (PESP_a3076), proB (PESP_a3536).
L-Glutamyl 5-phosphate => L-Glutamate 5-semialdehyde. L-Glutamate 5-semialdehyde + Orthophosphate + NADP+ <=> L-Glutamyl 5-phosphate + NADPH + H+ (R03313, EC 1.2.1.41). Catalysed by glutamate-5-semialdehyde dehydrogenase: proA (PESP_a3535).

This pathway is Carbapenem biosynthesis - Pseudoalteromonas espejiana.
KEGG pathway pea00332
Class: Metabolism > Biosynthesis of other secondary metabolites
